# Glycine, serine and threonine metabolism - Sulfurospirillum diekertiae SL2-1
KEGG pathway suls00260
Organism: Sulfurospirillum diekertiae SL2-1 (Prokaryotes > Bacteria > Campylobacterota > Sulfurospirillum)
Projected from a reference pathway through KEGG orthologs, so not all of it need apply to this organism.
Class: Metabolism > Amino acid metabolism

[Threonine biosynthesis, aspartate => homoserine => threonine (module M00018, complete in this genome)]
(1) L-Aspartate => 4-Phospho-L-aspartate. ATP + L-Aspartate <=> ADP + 4-Phospho-L-aspartate (R00480, EC 2.7.2.4). Catalysed by aspartate kinase: Sdiek1_1822.
(2) 4-Phospho-L-aspartate => L-Aspartate 4-semialdehyde. L-Aspartate 4-semialdehyde + Orthophosphate + NADP+ <=> 4-Phospho-L-aspartate + NADPH + H+ (R02291, EC 1.2.1.11). Catalysed by aspartate-semialdehyde dehydrogenase: Sdiek1_0366.
(3) L-Aspartate 4-semialdehyde <=> L-Homoserine. L-Homoserine + NAD+ <=> L-Aspartate 4-semialdehyde + NADH + H+ (R01773, EC 1.1.1.3). Catalysed by homoserine dehydrogenase: Sdiek1_0203. Alternatively: L-Homoserine + NADP+ <=> L-Aspartate 4-semialdehyde + NADPH + H+ (R01775, EC 1.1.1.3). Catalysed by homoserine dehydrogenase: Sdiek1_0203.
(4) L-Homoserine => O-Phospho-L-homoserine. ATP + L-Homoserine <=> ADP + O-Phospho-L-homoserine (R01771, EC 2.7.1.39). Catalysed by homoserine kinase: Sdiek1_0284.
(5) O-Phospho-L-homoserine => L-Threonine. O-Phospho-L-homoserine + H2O <=> L-Threonine + Orthophosphate (R01466, EC 4.2.3.1). Catalysed by threonine synthase: Sdiek1_1796.

[Serine biosynthesis, glycerate-3P => serine (module M00020, partly present)]
(1) 3-Phospho-D-glycerate <=> 3-Phosphonooxypyruvate. 3-Phospho-D-glycerate + NAD+ <=> 3-Phosphonooxypyruvate + NADH + H+ (R01513, EC 1.1.1.95). Catalysed by D-3-phosphoglycerate dehydrogenase / 2-oxoglutarate reductase: Sdiek1_0736.
(2) 3-Phosphonooxypyruvate <=> O-Phospho-L-serine. Reaction R04173. No gene is listed for this step.
(3) O-Phospho-L-serine => L-Serine. O-Phospho-L-serine + H2O <=> L-Serine + Orthophosphate (R00582, EC 3.1.3.3). Catalysed by phosphoserine phosphatase: Sdiek1_0239.

[Further reactions]
* Glycine <=> L-Serine. 5,10-Methylenetetrahydrofolate + Glycine + H2O <=> Tetrahydrofolate + L-Serine (R00945, EC 2.1.2.1). Catalysed by glycine hydroxymethyltransferase: Sdiek1_0696, Sdiek1_1127.
* L-Serine => Pyruvate. L-Serine <=> Pyruvate + Ammonia (R00220, EC 4.3.1.17, 4.3.1.19). Catalysed by L-serine dehydratase: Sdiek1_1212; threonine dehydratase: Sdiek1_1665.
* L-Allothreonine => L-2-Amino-3-oxobutanoic acid. L-Allothreonine + NADP+ <=> L-2-Amino-3-oxobutanoic acid + NADPH + H+ (R10851, EC 1.1.1.381). Catalysed by 3-hydroxy acid dehydrogenase / malonic semialdehyde reductase: Sdiek1_0421.
* L-Threonine => 2-Oxobutanoate. L-Threonine <=> 2-Oxobutanoate + Ammonia (R00996, EC 4.3.1.19). Catalysed by threonine dehydratase: Sdiek1_1665.
* L-Serine => Phosphatidylserine. CDP-diacylglycerol + L-Serine <=> CMP + Phosphatidylserine (R01800, EC 2.7.8.8). Catalysed by CDP-diacylglycerol---serine O-phosphatidyltransferase: Sdiek1_2282.
* L-Serine => L-Tryptophan. L-Serine + Indoleglycerol phosphate <=> L-Tryptophan + D-Glyceraldehyde 3-phosphate + H2O (R02722, EC 4.2.1.20). Catalysed by tryptophan synthase alpha chain: Sdiek1_0514; tryptophan synthase beta chain: Sdiek1_1172, Sdiek1_2176.
* D-Glycerate => 2-Phospho-D-glycerate. D-Glycerate + ATP <=> 2-Phospho-D-glycerate + ADP (R08572, EC 2.7.1.165). Catalysed by glycerate 2-kinase: Sdiek1_2937.
* 2-Phospho-D-glycerate <=> 3-Phospho-D-glycerate (R01518, EC 5.4.2.12). Catalysed by 2,3-bisphosphoglycerate-independent phosphoglycerate mutase: Sdiek1_2350.

[Modules complete in this genome]
* Threonine biosynthesis, aspartate => homoserine => threonine (M00018)
